EMBL GEMs Virgibacillus pantothenticus DSM 26: NAD Metabolism
Organism: Virgibacillus pantothenticus DSM 26
5 reactions and 4 genes.
The model file names no subsystems; reactions are grouped by the subsystem or pathway that their identifiers have in BiGG, VMH, KEGG or MetaCyc, so a group may be only a fragment of its pathway.

1. Nicotinate-mononucleotide adenylyltransferase, EC 6.3.5.1
   ATP + Deamino-NAD+ + L-Glutamine + H2O => AMP + L-Glutamate + H+ + NAD+ + Diphosphate  (cytosol)
   Genes: nadE [WP_050353559_1]

2. Nicotinamide ribonucleotide phosphohydrolase, EC 3.1.3.5
   H2O + NMN => Phosphate + N Ribosylnicotinamide C11H15N2O5  (cytosol)
   Genes: KBP50_RS05485 [WP_050350366_1]

3. Purine nucleoside phosphorylase, EC 2.4.2.1
   Phosphate + N Ribosylnicotinamide C11H15N2O5 <=> H+ + Nicotinamide + Alpha-D-Ribose 1-phosphate  (cytosol)
   Genes: deoD [WP_050350387_1] or KBP50_RS08355 [WP_050352998_1]

4. Nucleotide phosphatase, EC 2.4.2.1
   H+ + Nicotinate + Alpha-D-Ribose 1-phosphate => Phosphate + Nicotinate D-ribonucleoside  (cytosol)

5. Nicotinate D-ribonucleotide synthase (ATP), EC 2.7.1.173
   ATP + Nicotinate D-ribonucleoside => ADP + H+ + Nicotinate D-ribonucleotide  (cytosol)
   Genes: KBP50_RS05485 [WP_050350366_1]

Genes: nadE, KBP50_RS05485, deoD, KBP50_RS08355